EMBL GEMs Aerococcus suis DSM 21500: Inorganic Ion Transport and Metabolism
Organism: Aerococcus suis DSM 21500
17 reactions and 6 genes.
The model file names no subsystems; reactions are grouped by the subsystem or pathway that their identifiers have in BiGG, VMH, KEGG or MetaCyc, so a group may be only a fragment of its pathway.

1. Chloride transport out via proton antiport (2:1) (periplasm) (CLt3_2pp)
   H+ [cytosol] + 2 Chloride [periplasm] => 2 Chloride [cytosol] + H+ [periplasm]
   Genes: WP_084098859.1

2. Iron (+2) transport in via permease (no H+) (FE2tpp)
   Fe2+ [periplasm] => Fe2+ [cytosol]
   Genes: WP_084099113.1

3. Potassium transport in via proton symport (periplasm) (Kt2pp)
   H+ [periplasm] + Potassium [periplasm] => H+ [cytosol] + Potassium [cytosol]
   Genes: WP_084097938.1

4. Magnesium (Mg+2) ABC transporter (ubtake, periplasm) (MG2uabcpp), EC 3.6.3.2
   ATP [cytosol] + H2O [cytosol] + Magnesium [periplasm] => ADP [cytosol] + H+ [cytosol] + Magnesium [cytosol] + Phosphate [cytosol]
   Genes: WP_084098422.1

5. Manganese transport in via permease (no H+) (MN2tpp)
   Mn2+ [periplasm] => Mn2+ [cytosol]
   Genes: WP_084099113.1

6. Sodium transport out via proton antiport (cytoplasm to periplasm) (NAt3pp)
   Sodium [cytosol] + H+ [periplasm] => H+ [cytosol] + Sodium [periplasm]
   Genes: WP_084097709.1

7. Ammonia reversible transport (periplasm) (NH4tpp)
   Ammonium [periplasm] <=> Ammonium [cytosol]
   Genes: none (spontaneous)

8. Cadmium (Cd+2) ABC transporter (periplasm) (CD2abcpp), EC 3.6.3.46
   ATP [cytosol] + Cadmium [cytosol] + H2O [cytosol] => ADP [cytosol] + H+ [cytosol] + Phosphate [cytosol] + Cadmium [periplasm]
   Genes: WP_084098490.1

9. Cadmium (+2) transport in via permease (no H+) (CD2tpp)
   Cadmium [periplasm] => Cadmium [cytosol]
   Genes: WP_084099113.1

10. Cobalt (Co+2) ABC transporter (periplasm) (COBALT2abcpp)
   ATP [cytosol] + Co2+ [cytosol] + H2O [cytosol] => ADP [cytosol] + H+ [cytosol] + Phosphate [cytosol] + Co2+ [periplasm]
   Genes: WP_084098490.1

11. Cobalt transport in via permease (no H+) (COBALT2tpp)
   Co2+ [periplasm] => Co2+ [cytosol]
   Genes: WP_084099113.1

12. Copper (Cu+2) ABC transporter (periplasm) (CU2abcpp), EC 3.6.3.4
   ATP [cytosol] + Cu2+ [cytosol] + H2O [cytosol] => ADP [cytosol] + H+ [cytosol] + Phosphate [cytosol] + Cu2+ [periplasm]
   Genes: WP_084098490.1

13. Copper transport in via permease (no H+) (CU2tpp)
   Cu2+ [periplasm] => Cu2+ [cytosol]
   Genes: WP_084099113.1

14. Nickle (Ni+2) ABC transporter (periplasm) (NI2abcpp), EC 3.6.3.24
   ATP [cytosol] + H2O [cytosol] + Nickel [cytosol] => ADP [cytosol] + H+ [cytosol] + Phosphate [cytosol] + Nickel [periplasm]
   Genes: WP_084098490.1

15. Nickel (+2) transport in via permease (no H+) (NI2tpp)
   Nickel [periplasm] => Nickel [cytosol]

16. Zinc (Zn+2) ABC transporter, efflux (periplasm) (ZN2abcpp), EC 3.6.3.5
   ATP [cytosol] + H2O [cytosol] + Zinc [cytosol] => ADP [cytosol] + H+ [cytosol] + Phosphate [cytosol] + Zinc [periplasm]
   Genes: WP_084098490.1

17. Zinc transport in via permease (no H+) (ZN2tpp)
   Zinc [periplasm] => Zinc [cytosol]
   Genes: WP_084099113.1

Genes: WP_084098490.1, WP_084099113.1, WP_084098859.1, WP_084097938.1, WP_084098422.1, WP_084097709.1